IMP biosynthesis via de novo pathway in Marinobacter lipolyticus SM19

Class: Purine metabolism. Proteins placed by automatic annotation (unreviewed entries).

Sub-pathway: IMP from 5-formamido-1-(5-phospho-D-ribosyl)imidazole-4-carboxamide
Step 1 of 1: IMP cyclohydrolase (EC 3.5.4.10); phosphoribosylaminoimidazolecarboxamide formyltransferase (EC 2.1.2.3). Genes: purH (MARLIPOL_05035, R8B479)
  IMP + H2O = 5-formamido-1-(5-phospho-D-ribosyl)imidazole-4-carboxamide [RHEA:18445]
  (6R)-10-formyltetrahydrofolate + 5-amino-1-(5-phospho-beta-D-ribosyl)imidazole-4-carboxamide = 5-formamido-1-(5-phospho-D-ribosyl)imidazole-4-carboxamide + (6S)-5,6,7,8-tetrahydrofolate [RHEA:22192]

Sub-pathway: N(1)-(5-phospho-D-ribosyl)glycinamide from 5-phospho-alpha-D-ribose 1-diphosphate
Step 1 of 2: amidophosphoribosyltransferase (EC 2.4.2.14). Genes: purF (MARLIPOL_07904, R8B251)
  5-phospho-beta-D-ribosylamine + L-glutamate + diphosphate = 5-phospho-alpha-D-ribose 1-diphosphate + L-glutamine + H2O [RHEA:14905]
Step 2 of 2: phosphoribosylamine--glycine ligase (EC 6.3.4.13). Genes: purD (MARLIPOL_05040, R8B450)
  5-phospho-beta-D-ribosylamine + glycine + ATP = N(1)-(5-phospho-beta-D-ribosyl)glycinamide + ADP + phosphate + H(+) [RHEA:17453]

Sub-pathway: N(2)-formyl-N(1)-(5-phospho-D-ribosyl)glycinamide from N(1)-(5-phospho-D-ribosyl)glycinamide (10-formyl THF route)
Step 1 of 1: phosphoribosylglycinamide formyltransferase 1 (EC 2.1.2.2). Genes: purN (MARLIPOL_16409, R8AXA2)
  N(1)-(5-phospho-beta-D-ribosyl)glycinamide + (6R)-10-formyltetrahydrofolate = N(2)-formyl-N(1)-(5-phospho-beta-D-ribosyl)glycinamide + (6S)-5,6,7,8-tetrahydrofolate + H(+) [RHEA:15053]

Sub-pathway: N(2)-formyl-N(1)-(5-phospho-D-ribosyl)glycinamide from N(1)-(5-phospho-D-ribosyl)glycinamide (formate route)
Step 1 of 1: phosphoribosylglycinamide formyltransferase 2 (EC 6.3.1.21). Genes: purT (MARLIPOL_17178, R8AWS5)
  N(1)-(5-phospho-beta-D-ribosyl)glycinamide + formate + ATP = N(2)-formyl-N(1)-(5-phospho-beta-D-ribosyl)glycinamide + ADP + phosphate + H(+) [RHEA:24829]

Sub-pathway: 5-amino-1-(5-phospho-D-ribosyl)imidazole from N(2)-formyl-N(1)-(5-phospho-D-ribosyl)glycinamide
Step 1 of 2: phosphoribosylformylglycinamidine synthase (EC 6.3.5.3). Genes: purL (MARLIPOL_17148, R8AWR7)
  N(2)-formyl-N(1)-(5-phospho-beta-D-ribosyl)glycinamide + L-glutamine + ATP + H2O = 2-formamido-N(1)-(5-O-phospho-beta-D-ribosyl)acetamidine + L-glutamate + ADP + phosphate + H(+) [RHEA:17129]
Step 2 of 2: phosphoribosylformylglycinamidine cyclo-ligase (EC 6.3.3.1). Genes: purM (MARLIPOL_16404, R8AXC5)
  2-formamido-N(1)-(5-O-phospho-beta-D-ribosyl)acetamidine + ATP = 5-amino-1-(5-phospho-beta-D-ribosyl)imidazole + ADP + phosphate + H(+) [RHEA:23032]

Sub-pathway: 5-amino-1-(5-phospho-D-ribosyl)imidazole-4-carboxylate from 5-amino-1-(5-phospho-D-ribosyl)imidazole (N5-CAIR route)
Step 1 of 2: 5-(carboxyamino)imidazole ribonucleotide synthase (EC 6.3.4.18). Genes: purK (MARLIPOL_00983, R8B664)
  5-amino-1-(5-phospho-beta-D-ribosyl)imidazole + hydrogencarbonate + ATP = 5-carboxyamino-1-(5-phospho-D-ribosyl)imidazole + ADP + phosphate + 2 H(+) [RHEA:19317]
Step 2 of 2: 5-(carboxyamino)imidazole ribonucleotide mutase (EC 5.4.99.18). Genes: purE (MARLIPOL_00978, R8B6A9)
  5-carboxyamino-1-(5-phospho-D-ribosyl)imidazole + H(+) = 5-amino-1-(5-phospho-D-ribosyl)imidazole-4-carboxylate [RHEA:13193]

Sub-pathway: 5-amino-1-(5-phospho-D-ribosyl)imidazole-4-carboxamide from 5-amino-1-(5-phospho-D-ribosyl)imidazole-4-carboxylate
Step 1 of 2: phosphoribosylaminoimidazolesuccinocarboxamide synthase (EC 6.3.2.6). Genes: purC (MARLIPOL_08499, R8B2L8)
  5-amino-1-(5-phospho-D-ribosyl)imidazole-4-carboxylate + L-aspartate + ATP = (2S)-2-[5-amino-1-(5-phospho-beta-D-ribosyl)imidazole-4-carboxamido]succinate + ADP + phosphate + 2 H(+) [RHEA:22628]
Step 2 of 2: adenylosuccinate lyase (EC 4.3.2.2). Genes: MARLIPOL_08824 (R8B2U3)
  (2S)-2-[5-amino-1-(5-phospho-beta-D-ribosyl)imidazole-4-carboxamido]succinate = 5-amino-1-(5-phospho-beta-D-ribosyl)imidazole-4-carboxamide + fumarate [RHEA:23920]
  N(6)-(1,2-dicarboxyethyl)-AMP = fumarate + AMP [RHEA:16853]

Sub-pathway: formate from 10-formyl-5,6,7,8-tetrahydrofolate
Step 1 of 1: formyltetrahydrofolate deformylase (EC 3.5.1.10). Genes: purU (MARLIPOL_16189, R8AX80), purU (MARLIPOL_06999, R8B1N2)
  (6R)-10-formyltetrahydrofolate + H2O = (6S)-5,6,7,8-tetrahydrofolate + formate + H(+) [RHEA:19833]
